Organism: Chlamydomonas reinhardtii
Source: MapMan bin assignment (PLAZA 5.0)

Genes assigned to this bin (1):
- CHLRE_13g572900v5 (uncharacterized protein)

MapMan bin: Protein homeostasis > proteolysis > metallopeptidase activities > M3-class metalloprotease
Identifier: 19.4.5.1
Parent bin: Protein homeostasis > proteolysis > metallopeptidase activities
